Protein modification > phosphorylation > TKL protein kinase superfamily > LRR-XIII protein kinase families
Secale cereale, MapMan bin assignment (PLAZA 5.0)

Identifier: 18.4.1.13
Parent bin: Protein modification > phosphorylation > TKL protein kinase superfamily
Child terms with annotated genes: Protein modification > phosphorylation > TKL protein kinase superfamily > LRR-XIII protein kinase families > protein kinase (LRR-XIIIa) (3); Protein modification > phosphorylation > TKL protein kinase superfamily > LRR-XIII protein kinase families > protein kinase (LRR-XIIIb) (5)

Protein modification > phosphorylation > TKL protein kinase superfamily > LRR-XIII protein kinase families > protein kinase (LRR-XIIIa) (3):
GWHGASIY014615, GWHGASIY038496, GWHGASIY043015

Protein modification > phosphorylation > TKL protein kinase superfamily > LRR-XIII protein kinase families > protein kinase (LRR-XIIIb) (5):
GWHGASIY022377, GWHGASIY042552, GWHGASIY033538, GWHGASIY002644, GWHGASIY043667
